Organism: Saccharopolyspora spinosa. Proteins placed by automatic annotation (unreviewed entries).

Other members. Genes: efp (A8926_7227, A0A2N3Y888)

Pathway: polypeptide chain elongation (protein biosynthesis) in Saccharopolyspora spinosa.
